Organism: Spirodela polyrhiza
Source: MapMan bin assignment (MapMan store resource 545)

Genes assigned to this bin (2):
- spipo24g0004700
- spipo2g0069100

MapMan bin: Protein homeostasis > proteolysis > metallopeptidase activities > aminopeptidase activities > M24-class aminopeptidase activities > aminopeptidase (APP)
Identifier: 19.4.5.6.5.1
Parent bin: Protein homeostasis > proteolysis > metallopeptidase activities > aminopeptidase activities > M24-class aminopeptidase activities
